One subsystem of AGORA2 Bacillus pumilus SAFR 032, a genome-scale metabolic model of Bacillus pumilus SAFR 032, version 2.01: 9 reactions and 8 genes.

- N-Acetyl-D-galactosaminyl-1,4-beta-N-acetylneuraminyl-2,3-alpha-D- galactosyl-1,4-beta-D-glucosylceramide + H2O <-> N-acetylneuraminate + GA2 in the cytosol. N-Acetyl-D-galactosaminyl-(N-acetylneuraminyl)-D-galactosyl-D-glucosylceramide Hydrolase, encoded by BPUM_RS17525 or BPUM_RS17525 or BPUM_RS01255 or BPUM_RS18045 or BPUM_RS10605.
- beta-D-Galactosyl-1,4-beta-D-glucosylceramide + N-acetylneuraminate <-> alpha-N-acetylneuraminosyl-(2->3)-beta-D-galactosyl-(1->4)-beta-D-glucosylceramide(1-) + H2O in the cytosol. (N-Acetylneuraminyl)-D-galactosyl-D-glucosylceramide hydrolase, encoded by BPUM_RS10605 or BPUM_RS18045 or BPUM_RS01255 or BPUM_RS17525 or BPUM_RS17525.
- beta-D-Galactosyl-1,4-beta-D-glucosylceramide + H2O <-> D-Galactose + D-glucosyl-N-acylsphingosine in the cytosol. beta-D-Galactosyl-1,4-beta-D-glucosylceramide galactohydrolase, encoded by BPUM_RS17910 or BPUM_RS17910.
- beta-D-Galactosyl-1,4-beta-D-glucosylceramide + H2O <-> beta D-Galactose + D-glucosyl-N-acylsphingosine in the cytosol. beta-D-Galactosyl-1,4-beta-D-glucosylceramide galactohydrolase, encoded by BPUM_RS17910 or BPUM_RS17910.
- H2O + sphingomyelin betaine -> choline phosphate(1-) + N-acylsphingosine + H+ in the cytosol. Sphingomyelin Phosphodiesterase (EC 3.1.4.12), encoded by BPUM_RS03770 or BPUM_RS03770.
- CMP-2-aminoethylphosphonate + N-acylsphingosine <-> CMP + Ceramide ciliatine + 2 H+ in the cytosol. CMP-2-aminoethylphosphonate: N-Acylsphingosine 2-aminoethylphosphonate transferase, encoded by BPUM_RS16020.
- N-acetylneuraminosyl-D-galactosyl-N-acetyl-D-galactosaminyl-(N-acetylneuraminosyl)-D-galactosyl-D-glucosylceramide dianion + H2O -> N-acetylneuraminate + ganglioside GM1 in the cytosol. Sialidase, Cytosol (Neu2), encoded by BPUM_RS17525 or BPUM_RS17525 or BPUM_RS01255 or BPUM_RS18045 or BPUM_RS10605.
- ATP + sphinganine(1+) -> ADP + H+ + (2S,3R)-2-azaniumyl-3-hydroxyoctadecyl phosphate in the cytosol. Sphingolipid Long Chain Base Kinase (Sphinganine) (EC 2.7.1.91), encoded by BPUM_RS07940. KEGG R02976; MetaNetX MNXR104439.
- ATP + sphingosine(1+) -> ADP + H+ + sphingosine 1-phosphate(1-) in the cytosol. Sphingosine Kinase 2 (EC 2.7.1.91), encoded by BPUM_RS07940. MetaNetX MNXR104485.

Subsystem: Sphingolipid metabolism